1,4-dihydroxy-2-naphthoate biosynthesis in Paraburkholderia lycopersici

Class: Quinol/quinone metabolism. Proteins placed by automatic annotation (unreviewed entries).

Sub-pathway: 1,4-dihydroxy-2-naphthoate from chorismate
Step 6 of 7: 1,4-dihydroxy-2-naphthoyl-CoA synthase (EC 4.1.3.36). Genes: menB (SAMN05421548_11767, A0A1G6TM67)
  2-succinylbenzoyl-CoA + H(+) = 1,4-dihydroxy-2-naphthoyl-CoA + H2O [RHEA:26562]
